L-histidine biosynthesis in Elizabethkingia argenteiflava

Class: Amino-acid biosynthesis. Proteins placed by automatic annotation (unreviewed entries).

Sub-pathway: L-histidine from 5-phospho-alpha-D-ribose 1-diphosphate
Step 1 of 9: ATP phosphoribosyltransferase (EC 2.4.2.17). Genes: hisG (GNY06_05615, A0A845PV64)
  1-(5-phospho-beta-D-ribosyl)-ATP + diphosphate = 5-phospho-alpha-D-ribose 1-diphosphate + ATP [RHEA:18473]
Step 3 of 9: phosphoribosyl-AMP cyclohydrolase (EC 3.5.4.19); phosphoribosyl-ATP diphosphatase (EC 3.6.1.31). Genes: hisI (GNY06_05575, A0A845PUU1)
  1-(5-phospho-beta-D-ribosyl)-5'-AMP + H2O = 1-(5-phospho-beta-D-ribosyl)-5-[(5-phospho-beta-D-ribosylamino)methylideneamino]imidazole-4-carboxamide [RHEA:20049]
  1-(5-phospho-beta-D-ribosyl)-ATP + H2O = 1-(5-phospho-beta-D-ribosyl)-5'-AMP + diphosphate + H(+) [RHEA:22828]
Step 4 of 9: 1-(5-phosphoribosyl)-5-[(5-phosphoribosylamino)methylideneamino]imidazole-4-carboxamide isomerase (EC 5.3.1.16). Genes: hisA (GNY06_05590, A0A845PVH8)
  1-(5-phospho-beta-D-ribosyl)-5-[(5-phospho-beta-D-ribosylamino)methylideneamino]imidazole-4-carboxamide = 5-[(5-phospho-1-deoxy-D-ribulos-1-ylimino)methylamino]-1-(5-phospho-beta-D-ribosyl)imidazole-4-carboxamide [RHEA:15469]
Step 5 of 9: imidazole glycerol-phosphate synthase (EC 4.3.2.10). Genes: hisF (GNY06_05580, A0A845PST1)
  5-[(5-phospho-1-deoxy-D-ribulos-1-ylimino)methylamino]-1-(5-phospho-beta-D-ribosyl)imidazole-4-carboxamide + L-glutamine = D-erythro-1-(imidazol-4-yl)glycerol 3-phosphate + 5-amino-1-(5-phospho-beta-D-ribosyl)imidazole-4-carboxamide + L-glutamate + H(+) [RHEA:24793]
Step 5 of 9: imidazole glycerol-phosphate synthase (EC 4.3.2.10); glutaminase (EC 3.5.1.2). Genes: hisH (GNY06_05595, A0A845PWQ0)
  5-[(5-phospho-1-deoxy-D-ribulos-1-ylimino)methylamino]-1-(5-phospho-beta-D-ribosyl)imidazole-4-carboxamide + L-glutamine = D-erythro-1-(imidazol-4-yl)glycerol 3-phosphate + 5-amino-1-(5-phospho-beta-D-ribosyl)imidazole-4-carboxamide + L-glutamate + H(+) [RHEA:24793]
  L-glutamine + H2O = L-glutamate + NH4(+) [RHEA:15889]
Step 6 of 9: imidazoleglycerol-phosphate dehydratase (EC 4.2.1.19); histidinol-phosphatase (EC 3.1.3.15). Genes: hisB (GNY06_05600, A0A845PX26)
  D-erythro-1-(imidazol-4-yl)glycerol 3-phosphate = 3-(imidazol-4-yl)-2-oxopropyl phosphate + H2O [RHEA:11040]
  L-histidinol phosphate + H2O = L-histidinol + phosphate [RHEA:14465]
Step 7 of 9: histidinol-phosphate transaminase (EC 2.6.1.9). Genes: hisC (GNY06_05605, A0A845PRH2)
  L-histidinol phosphate + 2-oxoglutarate = 3-(imidazol-4-yl)-2-oxopropyl phosphate + L-glutamate [RHEA:23744]
Step 9 of 9: histidinol dehydrogenase (EC 1.1.1.23). Genes: hisD (GNY06_05610, A0A845PXS4)
  L-histidinol + 2 NAD(+) + H2O = L-histidine + 2 NADH + 3 H(+) [RHEA:20641]
